A KEGG organism pathway
Organism: Pseudomonas silesiensis (Prokaryotes > Bacteria > other Gammaproteobacteria > Pseudomonas)
Projected from a reference pathway through KEGG orthologs, so not all of it need apply to this organism.

Reaction sequence 1
1) Acetyl-CoA <=> Acetyl phosphate. Acetyl-CoA + Orthophosphate <=> CoA + Acetyl phosphate (R00230, EC 2.3.1.8). Catalysed by phosphate acetyltransferase: PMA3_12460; phosphate acetyltransferase: PMA3_24945.
2) Acetyl phosphate <=> Acetate. ATP + Acetate <=> ADP + Acetyl phosphate (R00315, EC 2.7.2.1). Catalysed by acetate kinase: PMA3_12455.

Reaction sequence 2 (genes listed for only part of it)
1) Acetyl-CoA => Pyruvate. Reaction R01196 or R10866. No gene is listed for this step.
2) Pyruvate => Phosphoenolpyruvate. ATP + Pyruvate + H2O <=> AMP + Phosphoenolpyruvate + Orthophosphate (R00199, EC 2.7.9.2). Catalysed by pyruvate, water dikinase: PMA3_20455.
3) Phosphoenolpyruvate => Oxaloacetate. Orthophosphate + Oxaloacetate <=> H2O + Phosphoenolpyruvate + CO2 (R00345, EC 4.1.1.31). Catalysed by phosphoenolpyruvate carboxylase: PMA3_04655.
  Alternative to steps 2-3: Pyruvate => Oxaloacetate. ATP + Pyruvate + HCO3- <=> ADP + Orthophosphate + Oxaloacetate (R00344, EC 6.4.1.1). Catalysed by pyruvate carboxylase subunit A: PMA3_29805; pyruvate carboxylase subunit B: PMA3_29800.
4) Oxaloacetate => (S)-Malate. Reaction R00342. No gene is listed for this step.
5) (S)-Malate <=> Fumarate. (S)-Malate <=> Fumarate + H2O (R01082, EC 4.2.1.2). Catalysed by fumarate hydratase, class I: PMA3_23445; fumarate hydratase, class II: PMA3_06890, aspA (PMA3_25125).
6) Fumarate <=> Succinate. Quinone + Succinate <=> Hydroquinone + Fumarate (R02164, EC 1.3.5.1). Catalysed by succinate dehydrogenase flavoprotein subunit: sdhA (PMA3_21250); succinate dehydrogenase iron-sulfur subunit: sdhB (PMA3_21245); succinate dehydrogenase cytochrome b subunit: PMA3_21260; succinate dehydrogenase membrane anchor subunit: PMA3_21255.
7) Succinate => Succinyl-CoA. ATP + Succinate + CoA <=> ADP + Orthophosphate + Succinyl-CoA (R00405, EC 6.2.1.5). Catalysed by succinyl-CoA synthetase alpha subunit: PMA3_21220; succinyl-CoA synthetase beta subunit: sucC (PMA3_21225).
8) Succinyl-CoA => 2-Oxoglutarate. Reaction R01197. No gene is listed for this step.
9) 2-Oxoglutarate => Isocitrate. Isocitrate + NADP+ <=> 2-Oxoglutarate + CO2 + NADPH + H+ (R00267, EC 1.1.1.42). Catalysed by isocitrate dehydrogenase: PMA3_19600, PMA3_19605.
10) Isocitrate => cis-Aconitate. Isocitrate <=> cis-Aconitate + H2O (R01900, EC 4.2.1.3). Catalysed by aconitate hydratase: PMA3_08540; aconitate hydratase 2 / 2-methylisocitrate dehydratase: PMA3_15500.
11) cis-Aconitate => Citrate. Citrate <=> cis-Aconitate + H2O (R01325, EC 4.2.1.3). Catalysed by aconitate hydratase: PMA3_08540; aconitate hydratase 2 / 2-methylisocitrate dehydratase: PMA3_15500.
12) Citrate => (3S)-Citryl-CoA. Reaction R01322. No gene is listed for this step.
13) (3S)-Citryl-CoA => Oxaloacetate + Acetyl-CoA. Reaction R00354. No gene is listed for this step.

Further reactions
  Acetyl-CoA => Malonyl-CoA. ATP + Acetyl-CoA + HCO3- <=> ADP + Orthophosphate + Malonyl-CoA (R00742, EC 6.4.1.2). Catalysed by acetyl-CoA carboxylase, biotin carboxylase subunit: PMA3_02560; acetyl-CoA carboxylase carboxyl transferase subunit alpha: PMA3_04900; acetyl-CoA carboxylase carboxyl transferase subunit beta: PMA3_09050; acetyl-CoA carboxylase biotin carboxyl carrier protein: PMA3_02565.
  Acetoacetyl-CoA => Acetyl-CoA. 2 Acetyl-CoA <=> CoA + Acetoacetyl-CoA (R00238, EC 2.3.1.16, 2.3.1.9). Catalysed by acetyl-CoA C-acetyltransferase: PMA3_02660, PMA3_11840, PMA3_11860, PMA3_20695, PMA3_17210, PMA3_17410, PMA3_13885, PMA3_14835.
  10-Formyltetrahydrofolate => 5,10-Methenyltetrahydrofolate. 5,10-Methenyltetrahydrofolate + H2O <=> 10-Formyltetrahydrofolate + H+ (R01655, EC 3.5.4.9). Catalysed by methylenetetrahydrofolate dehydrogenase (NADP+) / methenyltetrahydrofolate cyclohydrolase: PMA3_11110, PMA3_08110, PMA3_11070.
  5,10-Methenyltetrahydrofolate => 5,10-Methylenetetrahydrofolate. 5,10-Methylenetetrahydrofolate + NADP+ <=> 5,10-Methenyltetrahydrofolate + NADPH (R01220, EC 1.5.1.5). Catalysed by methylenetetrahydrofolate dehydrogenase (NADP+) / methenyltetrahydrofolate cyclohydrolase: PMA3_11110, PMA3_08110, PMA3_11070.
  5,10-Methylenetetrahydrofolate => 5-Methyltetrahydrofolate. 5-Methyltetrahydrofolate + NAD+ <=> 5,10-Methylenetetrahydrofolate + NADH + H+ (R07168, EC 1.5.1.54). Catalysed by methylenetetrahydrofolate reductase (NADH): PMA3_28260.
  Acetate => Acetyl-CoA. ATP + Acetate + CoA <=> AMP + Diphosphate + Acetyl-CoA (R00235, EC 6.2.1.1). Catalysed by acetyl-CoA synthetase: PMA3_18735, PMA3_05585, PMA3_14845, PMA3_03440.

The pathway described above: Carbon fixation pathways in prokaryotes - Pseudomonas silesiensis
KEGG pathway psil00720
Class: Metabolism > Energy metabolism

Carbon fixation is an important pathway for autotrophs living in various environments. Plants and cyanobacteria fix CO2 as organic compounds using solar energy mainly by the reductive pentose phosphate cycle (also called Calvin cycle, Calvin-Benson cycle, or Calvin-Benson-Bassham cycle). There are, at least, five additional carbon fixation pathways known to exist in autotrophic bacteria and archaea, which differ in reducing compounds, energy source, and oxygen sensitivity of enzymes. (i) The reductive citric acid cycle (Arnon-Buchanan cycle) is found in microaerophiles and anaerobes, such as green sulfur bacteria. In one complete turn of this cycle, four molecules of CO2 are fixed by the enzymes that are sensitive to oxygen, resulting in the production of one molecule of oxaloacetate, which is itself an intermediate of the cycle. (ii) The reductive acetyl-CoA pathway (Wood-Ljungdahl pathway) is found in strictly anaerobic bacteria and archaea (Proteobacteria, Planctomycetes, Spirochaetes, and Euryarchaeota), some of which are methane-forming. A bifunctional enzyme, carbon monoxide dehydrogenase/acetyl-CoA synthase, catalyzes the reactions from CO2 to CO and from CO2 to a methyl group, and then to generate acetyl-CoA. (iii) The 3-hydroxypropionate bicycle is found in some green non-sulphur bacteria of the family Chloroflexaceae. In one complete turn of this bicycle, three molecules of bicarbonate are converted into one molecule of pyruvate. In addition, this bicycle provides the secondary benefit of useful intermediates for biosynthesis: acetyl-CoA, glyoxylate, and succinyl-CoA. (iv) The hydroxypropionate-hydroxybutyrate cycle is found in aerobic Crenarchaeota, Acidianus, Metallosphaera, and Sulfolobales. Some of the intermediates and the carboxylation reactions are the same as in the 3-hydroxypropionate bicycle. One complete turn of this cycle generates two molecules of acetyl-CoA, one of which is reutilized in the the cycle and the other is removed for cell material biosynthesis. (v) The dicarboxylate-hydroxybutyrate cycle was named after its intermediates: succinate (a kind of dicarboxylate) and hydroxybutyrate. This cycle has been found only in Ignicoccus hospitals, a strictly anaerobic hyperthermophilic archaea. Recent genome study suggests that this cycle may exist in Desulfurococcales (to which Ignicoccus belongs) and Thermoproteales (a taxon close to the origin of archaea). The first half of the cycle, from acetyl-CoA to succinate-CoA, corresponds to the reductive citric acid cycle and the latter half of the cycle, from succinate-CoA to two molecules of acetyl-CoA, corresponds to the hydroxypropionate-hydroxybutyrate cycle.

Modules complete in this genome
  Phosphate acetyltransferase-acetate kinase pathway, acetyl-CoA => acetate (M00579)
